Sulfate assimilation in Leptosomus discolor

Class: Sulfur metabolism. Proteins placed by automatic annotation (unreviewed entries).

Other members. Genes: N330_14524 (A0A091PU62)
